Organism: Smittium megazygosporum. Proteins placed by automatic annotation (unreviewed entries).

Member: 2-methoxy-6-polyprenyl-1,4-benzoquinol methylase (EC 2.1.1.201). Genes: COQ5 (BB560_001187, A0A2T9ZI96)
  a 2-methoxy-6-(all-trans-polyprenyl)benzene-1,4-diol + S-adenosyl-L-methionine = a 5-methoxy-2-methyl-3-(all-trans-polyprenyl)benzene-1,4-diol + S-adenosyl-L-homocysteine + H(+) [RHEA:28286]
Member: 4-hydroxybenzoate polyprenyltransferase (EC 2.5.1.39). Genes: BB560_006748 (A0A2T9Y208), BB560_003930 (A0A2T9ZAP1), BB560_001109 (A0A2T9ZIH0)
  an all-trans-polyprenyl diphosphate + 4-hydroxybenzoate = a 4-hydroxy-3-(all-trans-polyprenyl)benzoate + diphosphate [RHEA:44504]
Member: 4-hydroxy-3-methoxy-5-polyprenylbenzoate decarboxylase (EC 4.1.1.130). Genes: COQ4 (BB560_006633, A0A2T9Y2R6)
  a 4-hydroxy-3-methoxy-5-(all-trans-polyprenyl)benzoate + H(+) = a 2-methoxy-6-(all-trans-polyprenyl)phenol + CO2 [RHEA:81179]

Pathway: ubiquinone biosynthesis (cofactor biosynthesis) in Smittium megazygosporum.
